Organism: Daucus carota

Inferred computationally, by protein orthology, from the curated rice pathway; names of forms and residue numbers follow that pathway's proteins.

Steps in order:

Step 1: glutathione peroxidase
Inputs: H2O2 + 2 GSH
Outputs: GSSG + 2 H2O
Takes place in: cytosol
Enzyme or catalyst: Glutathione peroxidase., glutathione peroxidase activity (EC 1.11.1.9)
Where:
  GSH = glutathionate(1-)
  GSSG = glutathione disulfide(2-)
  Glutathione peroxidase. = any of DCAR_012460, LOC108196088, Homologues of glutathione peroxidase domain containing protein (LOC_OS04G46960.1), LOC108193598
  Homologues of glutathione peroxidase domain containing protein (LOC_OS04G46960.1) = any of LOC108210007, LOC108225074, LOC108205025, DCAR_008403
Followed by: step 2

Step 2: Glutathione-disulfide reductase
Inputs: GSSG + NADPH + H+
Outputs: 2 GSH + NADP+
Takes place in: cytosol
Enzyme or catalyst: Glutathione-disulfide reductase., glutathione-disulfide reductase (NADPH) activity (EC 1.8.1.7)
Where:
  Glutathione-disulfide reductase. = any of LOC108204707, LOC108209658
Followed by: step 1

Participating genes (9): DCAR_008403, DCAR_012460, LOC108193598, LOC108196088, LOC108204707, LOC108205025, LOC108209658, LOC108210007, LOC108225074

Pathway: Glutathione redox reactions I
Plant Reactome R-DCA-1119437

Part of: Cofactor biosyntheses